Ligand: efnb3a
Organism: Danio rerio

Receptors in cell-cell communication lists:
1. epha4a (Ephrin type-A receptor 4a (Fragment)): listed by CellChatDB; EPHB signalling; cell-cell contact; PMID 15114347
2. epha4l: listed by CellChatDB; EPHB signalling; cell-cell contact; PMID 15114347
3. ephb1: listed by CellChatDB; EPHB signalling; cell-cell contact; PMID 15114347
4. ephb2a: listed by CellChatDB; EPHB signalling; cell-cell contact; PMID 15114347
5. ephb2b: listed by CellChatDB; EPHB signalling; cell-cell contact; PMID 15114347
6. ephb3a: listed by CellChatDB; EPHB signalling; cell-cell contact; PMID 15114347
7. ephb4b (Ephrin type-B receptor 4b): listed by CellChatDB; EPHB signalling; cell-cell contact; PMID 15114347